Roseitalea-porphyridii (paromita98/RECONSTRUCTION-OF-GENOME-SCALE-METABOLIC-MODEL): L-glutamine biosynthesis III
Organism: Roseitalea porphyridii
20 reactions and 3 genes.

1. ATP:pyruvate,phosphate phosphotransferase (rxn00151_c0), EC 2.7.9.1
   Phosphate + Pyruvate + ATP → PPi + 2 H+ + AMP + Phosphoenolpyruvate  (cytosol)
   Genes: NZ_CP036532_1_1067565_1070156
   KEGG R00206; MetaNetX MNXR103107

2. phosphate:oxaloacetate carboxy-lyase (adding phosphate;phosphoenolpyruvate-forming) (rxn00251_c0), EC 4.1.1.31
   H2O + CO2 + Phosphoenolpyruvate → Phosphate + H+ + Oxaloacetate  (cytosol)
   KEGG R00345; MetaNetX MNXR103096

3. acetyl-CoA:oxaloacetate C-acetyltransferase (thioester-hydrolysing) (rxn00256_c0), EC 2.3.3.3, 2.3.3.16, 2.3.3.1, 4.1.3.7
   H2O + Acetyl-CoA + Oxaloacetate → H+ + CoA + Citrate  (cytosol)
   KEGG R00351; MetaNetX MNXR96920

4. citrate hydroxymutase (rxn00973_c0), EC 4.2.1.3, 4.2.1.4
   Citrate ⇌ Isocitrate  (cytosol)
   KEGG R01324; MetaNetX MNXR95384

5. Isocitrate:NADP+ oxidoreductase (decarboxylating) (rxn00198_c0), EC 1.1.1.42
   NADP + Isocitrate → CO2 + 2-Oxoglutarate + NADPH  (cytosol)
   Genes: NZ_CP036532_1_2137393_2138607
   KEGG R00267; MetaNetX MNXR100781

6. L-Glutamate:ferredoxin oxidoreductase (transaminating) (rxn05760_c0), EC 1.4.7.1
   2 H+ + 2-Oxoglutarate + L-Glutamine + 2 Reducedferredoxin → 2 L-Glutamate + 2 Oxidizedferredoxin  (cytosol)
   Genes: NZ_CP036532_1_3020982_3016336

7. Isocitrate:NAD+ oxidoreductase (decarboxylating) (rxn00505_c0), EC 1.1.1.286, 1.1.1.41
   NAD + Isocitrate → CO2 + NADH + 2-Oxoglutarate  (cytosol)
   KEGG R00709; MetaNetX MNXR100782

8. Isocitrate:NADP+ oxidoreductase (decarboxylating) (rxn01387_c0), EC 1.1.1.42
   NADP + Isocitrate ⇌ H+ + NADPH + Oxalosuccinate  (cytosol)
   Genes: NZ_CP036532_1_2137393_2138607
   KEGG R01899; MetaNetX MNXR105340

9. oxalosuccinate carboxy-lyase (2-oxoglutarate-forming) (rxn00199_c0), EC 1.1.1.42
   H+ + Oxalosuccinate → CO2 + 2-Oxoglutarate  (cytosol)
   Genes: NZ_CP036532_1_2137393_2138607
   KEGG R00268; MetaNetX MNXR105305

10. Isocitrate:NADP+ oxidoreductase (rxn15278_c0), EC 1.1.1.42
   NADP + D-threo-Isocitric acid ⇌ H+ + NADPH + Oxalosuccinate  (cytosol)
   Genes: NZ_CP036532_1_2137393_2138607

11. Isocitrate:NADP+ oxidoreductase (rxn15279_c0), EC 1.1.1.42
   NADP + D-erythro-Isocitric acid ⇌ H+ + NADPH + Oxalosuccinate  (cytosol)
   Genes: NZ_CP036532_1_2137393_2138607

12. isocitrate hydro-lyase (cis-aconitate-forming) (rxn01388_c0), EC 4.2.1.3, 4.2.1.4
   Isocitrate ⇌ H2O + cis-Aconitate  (cytosol)
   KEGG R01900; MetaNetX MNXR95387

13. citrate hydro-lyase (cis-aconitate-forming) (rxn00974_c0), EC 4.2.1.3, 4.2.1.4
   Citrate ⇌ H2O + cis-Aconitate  (cytosol)
   KEGG R01325; MetaNetX MNXR95386

14. isocitrate hydro-lyase (cis-aconitate-forming) (rxn15280_c0), EC 4.2.1.3, 4.2.1.4
   D-threo-Isocitric acid ⇌ H2O + cis-Aconitate  (cytosol)

15. isocitrate hydro-lyase (cis-aconitate-forming) (rxn15281_c0), EC 4.2.1.3, 4.2.1.4
   D-erythro-Isocitric acid ⇌ H2O + cis-Aconitate  (cytosol)

16. citrate hydroxymutase (rxn15171_c0), EC 4.2.1.3, 4.2.1.4
   Citrate ⇌ D-threo-Isocitric acid  (cytosol)

17. Isocitrate:NADP+ oxidoreductase (decarboxylating) (rxn15022_c0), EC 1.1.1.42
   NADP + D-threo-Isocitric acid → CO2 + 2-Oxoglutarate + NADPH  (cytosol)
   Genes: NZ_CP036532_1_2137393_2138607

18. isocitrate dehydrogenase (NAD+) (rxn27955_c0), EC 1.1.1.286, 1.1.1.41
   NAD + D-threo-Isocitric acid → CO2 + NADH + 2-Oxoglutarate  (cytosol)

19. citrate hydroxymutase (rxn15172_c0), EC 4.2.1.3, 4.2.1.4
   Citrate ⇌ D-erythro-Isocitric acid  (cytosol)

20. Isocitrate:NADP+ oxidoreductase (decarboxylating) (rxn15023_c0), EC 1.1.1.42
   NADP + D-erythro-Isocitric acid → CO2 + 2-Oxoglutarate + NADPH  (cytosol)
   Genes: NZ_CP036532_1_2137393_2138607

Genes: NZ_CP036532_1_1067565_1070156, NZ_CP036532_1_2137393_2138607, NZ_CP036532_1_3020982_3016336